A KEGG organism pathway
Organism: Shewanella baltica OS195 (Prokaryotes > Bacteria > other Gammaproteobacteria > Shewanella)
Projected from a reference pathway through KEGG orthologs, so not all of it need apply to this organism.

[Reactions]
* L-Alanine <=> D-Alanine (R00401, EC 5.1.1.1). Catalysed by alanine racemase: Sbal195_0747.
* D-Alanine => D-Alanyl-D-alanine. ATP + 2 D-Alanine <=> ADP + Orthophosphate + D-Alanyl-D-alanine (R01150, EC 6.3.2.4). Catalysed by D-alanine-D-alanine ligase: Sbal195_2090.
* D-Glutamine => D-Glutamate. D-Glutamine + H2O <=> D-Glutamate + Ammonia (R01579, EC 3.5.1.2). Catalysed by glutaminase: Sbal195_3193.
* D-Glutamate => UDP-N-acetylmuramoyl-L-alanyl-D-glutamate. ATP + UDP-N-acetylmuramoyl-L-alanine + D-Glutamate <=> ADP + Orthophosphate + UDP-N-acetylmuramoyl-L-alanyl-D-glutamate (R02783, EC 6.3.2.9). Catalysed by UDP-N-acetylmuramoylalanine--D-glutamate ligase: Sbal195_0411.
* L-Glutamate <=> D-Glutamate (R00260, EC 5.1.1.3). Catalysed by glutamate racemase: Sbal195_0181.
* LL-2,6-Diaminoheptanedioate <=> meso-2,6-Diaminoheptanedioate (R02735, EC 5.1.1.7). Catalysed by diaminopimelate epimerase: Sbal195_4089.
* meso-2,6-Diaminoheptanedioate => L-Lysine. meso-2,6-Diaminoheptanedioate <=> L-Lysine + CO2 (R00451, EC 4.1.1.20). Catalysed by diaminopimelate decarboxylase: Sbal195_4090.

Name of this pathway: D-Amino acid metabolism - Shewanella baltica OS195
KEGG pathway sbn00470
Class: Metabolism > Metabolism of other amino acids
